# RNA biosynthesis > RNA polymerase II-dependent transcription > transcription co-activation > MEDIATOR complex > tail module > component MED3/MED27

Organism: Chenopodium quinoa
Source: MapMan bin assignment (MapMan store resource 546)

Genes assigned to this bin (2):
- aur62036522-ra
- aur62042262-ra

Identifier: 15.3.4.4.3.2
Parent bin: RNA biosynthesis > RNA polymerase II-dependent transcription > transcription co-activation > MEDIATOR complex > tail module
